Organism: Acrocephalus arundinaceus. Proteins placed by automatic annotation (unreviewed entries).

Other members. Genes: Pts (ACRARU_R02757, A0A7K7Q244)

Pathway: tetrahydrobiopterin biosynthesis (cofactor biosynthesis) in Acrocephalus arundinaceus.
